A KEGG organism pathway
Organism: Devosia ginsengisoli (Prokaryotes > Bacteria > Alphaproteobacteria > Devosia)
Derived from the reference map by orthology, which does not show that the pathway is active here.

Interactions and regulation (reference wiring, genes placed by orthology)
  Key: -> activation, -| inhibition, => induced expression, =| repressed expression, --- binding, -+- dissociation, ..> indirect effect, -/- lost interaction, ... state change.
  FPZ08_08035 [prtC] -| LL-37
  FPZ08_18085 [acrA]/FPZ08_19875 [acrA] --- FPZ08_18080 [acrB]
  the complex of FPZ08_18085 [acrA]/FPZ08_19875 [acrA] + FPZ08_18080 [acrB] --- FPZ08_04420 [tolC]/FPZ08_18105 [tolC]
  lpxA -> KDO2-lipid A

Genes
  FPZ08_08035: hypothetical protein [K01406; EC 3.4.24.40]
  FPZ08_05080: N-acetylmuramoyl-L-alanine amidase [K01448; EC 3.5.1.28]
  FPZ08_00345: L,D-transpeptidase [K19236]
  FPZ08_02355: L,D-transpeptidase [K19236]
  FPZ08_06305: L,D-transpeptidase [K19236]
  FPZ08_16785: L,D-transpeptidase [K19236]
  FPZ08_02155: Do family serine endopeptidase [K04771; EC 3.4.21.107]
  FPZ08_18085: efflux RND transporter periplasmic adaptor subunit [K03585]
  FPZ08_19875: efflux RND transporter periplasmic adaptor subunit [K03585]
  FPZ08_18080: efflux RND transporter permease subunit [K18138]
  FPZ08_04420: TolC family outer membrane protein [K12340]
  FPZ08_18105: TolC family protein [K12340]
  lpxA (FPZ08_06230): acyl-ACP--UDP-N-acetylglucosamine O-acyltransferase [K00677; EC 2.3.1.129]

Name of this pathway: Cationic antimicrobial peptide (CAMP) resistance - Devosia ginsengisoli
KEGG pathway dea01503
Class: Human Diseases > Drug resistance: antimicrobial
